Organism: Marivita hallyeonensis. Proteins placed by automatic annotation (unreviewed entries).

Sub-pathway: D-ribose 5-phosphate from beta-D-ribopyranose
Step 2 of 2: ribokinase (EC 2.7.1.15). Genes: rbsK (SAMN05443551_2585, A0A1M5UDW9)
  D-ribose + ATP = D-ribose 5-phosphate + ADP + H(+) [RHEA:13697]

Pathway: D-ribose degradation (carbohydrate metabolism) in Marivita hallyeonensis.
